Monobactam biosynthesis - Cytobacillus spongiae
KEGG pathway cspg00261
Organism: Cytobacillus spongiae (Prokaryotes > Bacteria > Bacilli > Cytobacillus)
The steps and any description are KEGG's general ones. This genome's genes are matched to them by orthology.
Class: Metabolism > Biosynthesis of other secondary metabolites

Monobactams are beta-lactam antibiotics containing a monocyclic beta-lactam nucleus, which is structurally different from penicillin and cephalosporin core structures with another fused ring. This diagram shows biosynthesis of nocardicin A, a naturally occurring monobactam, via the pentapeptide formed by condensation of L-4-hydroxyphenylglycine (L-pHPG), L-arginine and L-serine. Other naturally occurring monobactams are also shown but the biosynthetic pathway is not yet fully characterized. Sulfazecin and other 3-aminomonobactamic acid derivatives are derived from serine or threonine, and tabtoxinine-beta-lactam is a phytotoxin. Aztreonam, a synthetic monobactam originally isolated as SQ 26,180 from Chromobacterium violaceum, is the first clinically used monobactam.

[Reactions]
L-Aspartate => 4-Phospho-L-aspartate. ATP + L-Aspartate <=> ADP + 4-Phospho-L-aspartate (R00480, EC 2.7.2.4). Catalysed by aspartate kinase: dapG (LS684_08520), LS684_15765, dapG (LS684_20545).
Sulfate => Adenylyl sulfate. ATP + Sulfate <=> Diphosphate + Adenylyl sulfate (R00529, EC 2.7.7.4). Catalysed by sulfate adenylyltransferase: sat (LS684_22725).
Pyruvate + L-Aspartate 4-semialdehyde => (2S,4S)-4-Hydroxy-2,3,4,5-tetrahydrodipicolinate. L-Aspartate 4-semialdehyde + Pyruvate <=> (2S,4S)-4-Hydroxy-2,3,4,5-tetrahydrodipicolinate + H2O (R10147, EC 4.3.3.7). Catalysed by 4-hydroxy-tetrahydrodipicolinate synthase: dapA (LS684_08525), dapA (LS684_20550).
(2S,4S)-4-Hydroxy-2,3,4,5-tetrahydrodipicolinate => 2,3,4,5-Tetrahydrodipicolinate. 2,3,4,5-Tetrahydrodipicolinate + NAD+ + H2O <=> (2S,4S)-4-Hydroxy-2,3,4,5-tetrahydrodipicolinate + NADH + H+ (R04198, EC 1.17.1.8). Catalysed by 4-hydroxy-tetrahydrodipicolinate reductase: dapB (LS684_13210).
(2S,4S)-4-Hydroxy-2,3,4,5-tetrahydrodipicolinate => 2,3,4,5-Tetrahydrodipicolinate. 2,3,4,5-Tetrahydrodipicolinate + NADP+ + H2O <=> (2S,4S)-4-Hydroxy-2,3,4,5-tetrahydrodipicolinate + NADPH + H+ (R04199, EC 1.17.1.8). Catalysed by 4-hydroxy-tetrahydrodipicolinate reductase: dapB.

[Other genes on the map]
asd (LS684_08515): aspartate-semialdehyde dehydrogenase [K00133; EC 1.2.1.11]
asd (LS684_20540): aspartate-semialdehyde dehydrogenase [K00133; EC 1.2.1.11]

[Compounds on the reference map, across all species]
S-Adenosyl-L-methionine; Pyruvate; L-Aspartate; Sulfate; L-Arginine; L-Serine; L-Tyrosine; L-Threonine; Adenylyl sulfate; L-Aspartate 4-semialdehyde; Isonocardicin A; 3-(4-Hydroxyphenyl)pyruvate; Nocardicin E; Nocardicin A; 4-Phospho-L-aspartate; (S)-4-Hydroxymandelate; 4-Hydroxyphenylglyoxylate; 2,3,4,5-Tetrahydrodipicolinate; N-Acetyl-L-2-amino-6-oxopimelate; L-4-Hydroxyphenylglycine; SQ 26180; Nocardicin C; Isonocardicin C; Nocardicin G; (2S,4S)-4-Hydroxy-2,3,4,5-tetrahydrodipicolinate; C20911; C20912; C20913; C20914; C20915; C20916; Tabtoxin; Tabtoxinine-beta-lactam; Isotabtoxin; Tabtoxinine-delta-lactam; N1-Acetyl-tabtoxinine-beta-lactam; Sulfazecin; MM 42842; 3alpha-Hydroxy-3-aminoacylmonobactamic acid

[Related pathways]
Alanine, aspartate and glutamate metabolism; Glycine, serine and threonine metabolism; Lysine biosynthesis; Phenylalanine, tyrosine and tryptophan biosynthesis
